Thiamine diphosphate biosynthesis in Paenibacillus pinisoli

Class: Cofactor biosynthesis. Proteins placed by automatic annotation (unreviewed entries).

Sub-pathway: thiamine diphosphate from thiamine phosphate
Step 1 of 1: thiamine-phosphate kinase (EC 2.7.4.16). Genes: thiL (D3P09_14525, A0A3A6PF05)
  thiamine phosphate + ATP = thiamine diphosphate + ADP [RHEA:15913]

Not placed at a step:
Member: glycine oxidase (EC 1.4.3.19). Genes: thiO (D3P09_17355, A0A3A6PPI5)
  glycine + O2 + H2O = glyoxylate + H2O2 + NH4(+) [RHEA:11532]
Member: tRNA uracil 4-sulfurtransferase (EC 2.8.1.4). Genes: thiI (D3P09_03945, A0A3A6PSA9)
  [ThiI sulfur-carrier protein]-S-sulfanyl-L-cysteine + a uridine in tRNA + 2 reduced [2Fe-2S]-[ferredoxin] + ATP + H(+) = [ThiI sulfur-carrier protein]-L-cysteine + a 4-thiouridine in tRNA + 2 oxidized [2Fe-2S]-[ferredoxin] + AMP + diphosphate [RHEA:24176]
  [ThiS sulfur-carrier protein]-C-terminal Gly-Gly-AMP + S-sulfanyl-L-cysteinyl-[cysteine desulfurase] + AH2 = [ThiS sulfur-carrier protein]-C-terminal-Gly-aminoethanethioate + L-cysteinyl-[cysteine desulfurase] + A + AMP + 2 H(+) [RHEA:43340]
Member: phosphomethylpyrimidine synthase (EC 4.1.99.17). Genes: thiC (D3P09_17335, A0A3A6PJP5)
  5-amino-1-(5-phospho-beta-D-ribosyl)imidazole + S-adenosyl-L-methionine = 4-amino-2-methyl-5-(phosphooxymethyl)pyrimidine + CO + 5'-deoxyadenosine + formate + L-methionine + 3 H(+) [RHEA:24840]
Member: thiazole synthase (EC 2.8.1.10). Genes: thiG (D3P09_17350, A0A3A6PA09)
  [ThiS sulfur-carrier protein]-C-terminal-Gly-aminoethanethioate + 2-iminoacetate + 1-deoxy-D-xylulose 5-phosphate = [ThiS sulfur-carrier protein]-C-terminal Gly-Gly + 2-[(2R,5Z)-2-carboxy-4-methylthiazol-5(2H)-ylidene]ethyl phosphate + 2 H2O + H(+) [RHEA:26297]
